Oxidative phosphorylation in Neorickettsia risticii str. Illinois

Class: Energy metabolism. Proteins placed by automatic annotation (unreviewed entries).

Member: cytochrome-c oxidase (EC 7.1.1.9). Genes: ctaD (NRI_0593, C6V5A3)
  4 Fe(II)-[cytochrome c] + O2 + 8 H(+)(in) = 4 Fe(III)-[cytochrome c] + 2 H2O + 4 H(+)(out) [RHEA:11436]
